Chloroalkane and chloroalkene degradation - Mycolicibacterium litorale
KEGG pathway mll00625
Organism: Mycolicibacterium litorale (Prokaryotes > Bacteria > Actinomycetota > Mycolicibacterium)
The steps and any description are KEGG's general ones. This genome's genes are matched to them by orthology.
Only part of this genome's gene assignments is listed here.
Class: Metabolism > Xenobiotics biodegradation and metabolism

[Reactions]
* 1,2-Dichloroethane => 2-Chloroethanol. 1,2-Dichloroethane + H2O <=> 2-Chloroethanol + Hydrochloric acid (R05284, EC 3.8.1.5). Catalysed by haloalkane dehalogenase: B1R94_26845.
* Chloroacetaldehyde => Chloroacetic acid. Chloroacetaldehyde + NAD+ + H2O <=> Chloroacetic acid + NADH + H+ (R05286, EC 1.2.1.3). Catalysed by aldehyde dehydrogenase (NAD+): B1R94_00980, B1R94_01500, B1R94_13695, B1R94_14160, B1R94_20150, B1R94_24580.
* trans-1,3-Dichloropropene => trans-3-Chloro-2-propene-1-ol. trans-1,3-Dichloropropene + H2O <=> trans-3-Chloro-2-propene-1-ol + Hydrochloric acid (R05367, EC 3.8.1.5). Catalysed by haloalkane dehalogenase: B1R94_26845.
* trans-3-Chloro-2-propene-1-ol => trans-3-Chloroallyl aldehyde. trans-3-Chloro-2-propene-1-ol + NAD+ <=> trans-3-Chloroallyl aldehyde + NADH + H+ (R05233, EC 1.1.1.1). Catalysed by S-(hydroxymethyl)glutathione dehydrogenase / alcohol dehydrogenase: B1R94_24615; acetaldehyde dehydrogenase / alcohol dehydrogenase: B1R94_02620; alcohol dehydrogenase, propanol-preferring: B1R94_13730, B1R94_19835.
* trans-3-Chloroallyl aldehyde => trans-3-Chloroacrylic acid. trans-3-Chloroallyl aldehyde + H2O <=> trans-3-Chloroacrylic acid + 2 H+ (R05237, EC 1.2.1.3). Catalysed by aldehyde dehydrogenase (NAD+): B1R94_00980, B1R94_01500, B1R94_13695, B1R94_14160, B1R94_20150, B1R94_24580.
* cis-1,3-Dichloropropene => cis-3-Chloro-2-propene-1-ol. cis-1,3-Dichloropropene + H2O <=> cis-3-Chloro-2-propene-1-ol + Hydrochloric acid (R05368, EC 3.8.1.5). Catalysed by haloalkane dehalogenase: B1R94_26845.
* cis-3-Chloro-2-propene-1-ol => cis-3-Chloroallyl aldehyde. cis-3-Chloro-2-propene-1-ol + NAD+ <=> cis-3-Chloroallyl aldehyde + NADH + H+ (R05234, EC 1.1.1.1). Catalysed by S-(hydroxymethyl)glutathione dehydrogenase / alcohol dehydrogenase: B1R94_24615; acetaldehyde dehydrogenase / alcohol dehydrogenase: B1R94_02620; alcohol dehydrogenase, propanol-preferring: B1R94_13730, B1R94_19835.
* cis-3-Chloroallyl aldehyde => cis-3-Chloroacrylic acid. cis-3-Chloroallyl aldehyde + H2O <=> cis-3-Chloroacrylic acid + 2 H+ (R05238, EC 1.2.1.3). Catalysed by aldehyde dehydrogenase (NAD+): B1R94_00980, B1R94_01500, B1R94_13695, B1R94_14160, B1R94_20150, B1R94_24580.
